UMP biosynthesis via de novo pathway in Promethearchaeum syntrophicum

Class: Pyrimidine metabolism. Proteins placed by automatic annotation (unreviewed entries).

Sub-pathway: (S)-dihydroorotate from bicarbonate
Step 2 of 3: aspartate carbamoyltransferase (EC 2.1.3.2). Genes: pyrB (DSAG12_03806, A0A5B9DFA8)
  carbamoyl phosphate + L-aspartate = N-carbamoyl-L-aspartate + phosphate + H(+) [RHEA:20013]

Sub-pathway: orotate from (S)-dihydroorotate (NAD(+) route)
Step 1 of 1: dihydroorotate dehydrogenase (NAD(+)) (EC 1.3.1.14). Genes: pyrD (DSAG12_00285, A0A5B9D5Y4)
  (S)-dihydroorotate + NAD(+) = orotate + NADH + H(+) [RHEA:13513]
  (S)-dihydroorotate + A = orotate + AH2 [RHEA:18073]

Sub-pathway: UMP from orotate
Step 1 of 2: orotate phosphoribosyltransferase (EC 2.4.2.10). Genes: pyrE (DSAG12_02358, A0A5B9DBH6)
  orotidine 5'-phosphate + diphosphate = orotate + 5-phospho-alpha-D-ribose 1-diphosphate [RHEA:10380]
Step 2 of 2: orotidine-5'-phosphate decarboxylase (EC 4.1.1.23). Genes: pyrF (DSAG12_02435, A0A5B9DC76)
  orotidine 5'-phosphate + H(+) = UMP + CO2 [RHEA:11596]
